A KEGG organism pathway
Organism: Rhodobacter xanthinilyticus (Prokaryotes > Bacteria > Alphaproteobacteria > Rhodobacter)
Derived from the reference map by orthology, which does not show that the pathway is active here.

[Reactions]
Daidzin => Daidzein. Daidzin + H2O <=> Daidzein + beta-D-Glucose (R13051, EC 3.2.1.21). Catalysed by beta-glucosidase: LPB142_09170.
Genistin => Genistein. Genistin + H2O <=> Genistein + beta-D-Glucose (R13052, EC 3.2.1.21). Catalysed by beta-glucosidase: LPB142_09170.
Isoquercitrin => Quercetin. Isoquercitrin + H2O <=> Quercetin + beta-D-Glucose (R13065, EC 3.2.1.21). Catalysed by beta-glucosidase: LPB142_09170.
Naringenin 7-O-beta-D-glucoside => Naringenin. Naringenin 7-O-beta-D-glucoside + H2O <=> Naringenin + beta-D-Glucose (R13081, EC 3.2.1.21). Catalysed by beta-glucosidase: LPB142_09170.

Name of this pathway: Degradation of flavonoids - Rhodobacter xanthinilyticus
KEGG pathway rhp00946
Class: Metabolism > Biosynthesis of other secondary metabolites
